Arginine biosynthesis in Qiania dongpingensis NSJ-38

Genome GCF_014337195.1 (Clostridia); 11 of 12 orthologous groups present.

- ArgA, N-acetylglutamate synthase (COG1246; EC 2.3.1.1): H9Q78_RS05220 (WP_249304042.1, 149 aa), H9Q78_RS11340 (WP_249301819.1, 160 aa), H9Q78_RS12370 (WP_249302031.1, 249 aa)
  L-glutamate + acetyl-CoA = N-acetyl-L-glutamate + CoA + H(+)
- ArgJ, Glutamate N-acetyltransferase (ornithine transacetylase) (COG1364; EC 2.3.1.1;EC 2.3.1.35): H9Q78_RS04575 (WP_249304744.1, 407 aa)
  L-glutamate + acetyl-CoA = N-acetyl-L-glutamate + CoA + H(+); N(2)-acetyl-L-ornithine + L-glutamate = N-acetyl-L-glutamate + L-ornithine
- ArgB, N-acetylglutamate kinase (COG0548; EC 2.7.2.8): H9Q78_RS04565 (WP_249304742.1, 296 aa)
  N-acetyl-L-glutamate + ATP = N-acetyl-L-glutamyl 5-phosphate + ADP
- ArgC, N-acetyl-gamma-glutamylphosphate reductase (COG0002; EC 1.2.1.38): H9Q78_RS04580 (WP_249303839.1, 346 aa)
  N-acetyl-L-glutamate 5-semialdehyde + phosphate + NADP(+) = N-acetyl-L-glutamyl 5-phosphate + NADPH + H(+)
- ArgD, Acetylornithine aminotransferase (COG4992; EC 2.6.1.11;EC 2.6.1.17): H9Q78_RS04560 (WP_249303835.1, 394 aa)
  N(2)-acetyl-L-ornithine + 2-oxoglutarate = N-acetyl-L-glutamate 5-semialdehyde + L-glutamate; N-succinyl-(2S,6S)-2,6-diaminopimelate + 2-oxoglutarate = (S)-2-succinylamino-6-oxoheptanedioate + L-glutamate
- ArgE, Acetylornithine deacetylase (COG0624; EC 3.5.1.16): H9Q78_RS02230 (WP_249303374.1, 381 aa), H9Q78_RS02250 (WP_249303378.1, 383 aa), H9Q78_RS02845 (WP_249303493.1, 329 aa), H9Q78_RS12705 (WP_283245071.1, 228 aa)
  N(2)-acetyl-L-ornithine + H2O = L-ornithine + acetate
- CarA, Carbamoylphosphate synthase small subunit (COG0505; EC 6.3.5.5): H9Q78_RS02450 (WP_249303413.1, 357 aa)
  hydrogencarbonate + L-glutamine + 2 ATP + H2O = carbamoyl phosphate + L-glutamate + 2 ADP + phosphate + 2 H(+)
- CarB, Carbamoylphosphate synthase large subunit (COG0458; EC 6.3.5.5): H9Q78_RS02445 (WP_249303411.1, 1070 aa), H9Q78_RS07025 (WP_249304601.1, 324 aa)
  hydrogencarbonate + L-glutamine + 2 ATP + H2O = carbamoyl phosphate + L-glutamate + 2 ADP + phosphate + 2 H(+)
- ArgF, Ornithine carbamoyltransferase (COG0078; EC 2.1.3.3): H9Q78_RS07255 (WP_249304772.1, 312 aa)
  carbamoyl phosphate + L-ornithine = L-citrulline + phosphate + H(+)
- ArgG, Argininosuccinate synthase (COG0137; EC 6.3.4.5): H9Q78_RS04585 (WP_249303840.1, 407 aa)
  L-citrulline + L-aspartate + ATP = 2-(N(omega)-L-arginino)succinate + AMP + diphosphate + H(+)
- ArgH, Argininosuccinate lyase (COG0165; EC 4.3.2.1): H9Q78_RS06560 (WP_249304456.1, 458 aa)
  2-(N(omega)-L-arginino)succinate = fumarate + L-arginine
Not found in this genome: ArgD (COG0160)
